EMBL GEMs Nisaea denitrificans DSM 18348: Folate Metabolism
Organism: Nisaea denitrificans DSM 18348
12 reactions and 10 genes.
The model file names no subsystems; reactions are grouped by the subsystem or pathway that their identifiers have in BiGG, VMH, KEGG or MetaCyc, so a group may be only a fragment of its pathway.

reaction | equation | compartment | EC | gene rule | PMID
FOLR2: Folate reductase | NADPH + Folate => 7,8-Dihydrofolate + NADP+ | cytosol | 1.5.1.3 | WP_028465513.1 | -
FTHFLi: Formate-tetrahydrofolate ligase | ATP + Formate + 5,6,7,8-Tetrahydrofolate => 10-Formyltetrahydrofolate + ADP + Phosphate | cytosol | 6.3.4.3 | WP_028464455.1 | -
MTHFC: Methenyltetrahydrofolate cyclohydrolase | H2O + 5,10-Methenyltetrahydrofolate <=> 10-Formyltetrahydrofolate + H+ | cytosol | 3.5.4.9 | WP_028464455.1 or WP_028465380.1 | -
GCALDD: Glycolaldehyde dehydrogenase | Glycolaldehyde + H2O + NAD+ => Glycolate + 2 H+ + NADH | cytosol | 1.2.1.21 | WP_028464714.1 or WP_028465554.1 | -
HPPK: 2-amino-4-hydroxy-6-hydroxymethyldihydropteridine diphosphokinase | ATP + 2 Amino 4 hydroxy 6 hydroxymethyl 7 8 dihydropteridine => AMP + H+ + 2 Amino 4 hydroxy 6 hydroxymethyl 7 8 dihydropteridine diphosphate | cytosol | - | - | -
FOLD3: Dihydropteroate synthase | 4-Aminobenzoate + 2 Amino 4 hydroxy 6 hydroxymethyl 7 8 dihydropteridine diphosphate => Dihydropteroate + Diphosphate | cytosol | 2.5.1.15 | WP_036554688.1 | -
MTHFD: Methylenetetrahydrofolate dehydrogenase (NADP) | 5,10-Methylenetetrahydrofolate + NADP+ <=> 5,10-Methenyltetrahydrofolate + NADPH | cytosol | 1.5.1.5 | WP_028465380.1 | -
THFAT: Tetrahydrofolate aminomethyltransferase | H2O + 5,10-Methenyltetrahydrofolate => 5-Formyltetrahydrofolate + H+ | cytosol | 2.1.2.10 | WP_028464857.1 | -
FOMETRi: Aminomethyltransferase | 5-Formyltetrahydrofolate + H+ => H2O + 5,10-Methenyltetrahydrofolate | cytosol | 2.1.2.10 | WP_028466835.1 or WP_028467689.1 | -
FTHFCL: 5 formethyltetrahydrofolate cyclo ligase | 5-Formyltetrahydrofolate + ATP => ADP + 5,10-Methenyltetrahydrofolate + Phosphate | cytosol | 6.3.3.2 | WP_028467689.1 | -
MTHFR2: 5,10-methylenetetrahydrofolate reductase (NADH) | 2 H+ + 5,10-Methylenetetrahydrofolate + NADH => 5-Methyltetrahydrofolate + NAD+ | cytosol | 1.5.1.20 | WP_028466608.1 | -
MTHFR2_1: 5,10-methylenetetrahydrofolate reductase (NADH) | H+ + 5,10-Methylenetetrahydrofolate + NADH => 5-Methyltetrahydrofolate + NAD+ | cytosol | 1.5.1.20 | WP_028466608.1 | -